L-arginine biosynthesis in Terribacillus aidingensis

Class: Amino-acid biosynthesis. Proteins placed by automatic annotation (unreviewed entries).

Sub-pathway: N(2)-acetyl-L-ornithine from L-glutamate
Step 1 of 4: amino-acid N-acetyltransferase (EC 2.3.1.1); glutamate N-acetyltransferase (EC 2.3.1.35). Genes: argJ (SAMN05421503_0522, A0A285N3Q3)
  L-glutamate + acetyl-CoA = N-acetyl-L-glutamate + CoA + H(+) [RHEA:24292]
  N(2)-acetyl-L-ornithine + L-glutamate = N-acetyl-L-glutamate + L-ornithine [RHEA:15349]
Step 2 of 4: acetylglutamate kinase (EC 2.7.2.8). Genes: argB (SAMN05421503_0523, A0A285N545)
  N-acetyl-L-glutamate + ATP = N-acetyl-L-glutamyl 5-phosphate + ADP [RHEA:14629]
Step 3 of 4: N-acetyl-gamma-glutamyl-phosphate reductase (EC 1.2.1.38). Genes: argC (SAMN05421503_0521, A0A285N3L6)
  N-acetyl-L-glutamate 5-semialdehyde + phosphate + NADP(+) = N-acetyl-L-glutamyl 5-phosphate + NADPH + H(+) [RHEA:21588]
Step 4 of 4: acetylornithine transaminase (EC 2.6.1.11). Genes: argD (SAMN05421503_0524, A0A285N5D7)
  N(2)-acetyl-L-ornithine + 2-oxoglutarate = N-acetyl-L-glutamate 5-semialdehyde + L-glutamate [RHEA:18049]

Sub-pathway: carbamoyl phosphate from bicarbonate
Step 1 of 1: carbamoyl-phosphate synthase (glutamine-hydrolyzing) (EC 6.3.5.5). Genes: carA (SAMN05421503_1223, A0A285NJI8), carA (SAMN05421503_3039, A0A285P538)
  hydrogencarbonate + L-glutamine + 2 ATP + H2O = carbamoyl phosphate + L-glutamate + 2 ADP + phosphate + 2 H(+) [RHEA:18633]
  L-glutamine + H2O = L-glutamate + NH4(+) [RHEA:15889]
Step 1 of 1: carbamoyl-phosphate synthase (glutamine-hydrolyzing) (EC 6.3.5.5); carbamoyl-phosphate synthase (ammonia) (EC 6.3.4.16). Genes: carB (SAMN05421503_1224, A0A285NP63), carB (SAMN05421503_3038, A0A285P9R1)
  hydrogencarbonate + L-glutamine + 2 ATP + H2O = carbamoyl phosphate + L-glutamate + 2 ADP + phosphate + 2 H(+) [RHEA:18633]
  hydrogencarbonate + NH4(+) + 2 ATP = carbamoyl phosphate + 2 ADP + phosphate + 2 H(+) [RHEA:18029]

Sub-pathway: L-arginine from L-ornithine and carbamoyl phosphate
Step 2 of 3: argininosuccinate synthase (EC 6.3.4.5). Genes: argG (SAMN05421503_3041, A0A285P582)
  L-citrulline + L-aspartate + ATP = 2-(N(omega)-L-arginino)succinate + AMP + diphosphate + H(+) [RHEA:10932]
Step 3 of 3: argininosuccinate lyase (EC 4.3.2.1). Genes: argH (SAMN05421503_3040, A0A285P558)
  2-(N(omega)-L-arginino)succinate = fumarate + L-arginine [RHEA:24020]

Not placed at a step:
Other members. Genes: argR (SAMN05421503_1824, A0A285NMI2)
